Protein homeostasis > autophagy > nucleation complexes > auxiliary ATG6-stability component TRAF1
Physcomitrium patens, MapMan bin assignment (MapMan store resource 542)

Identifier: 19.3.2.3
Parent bin: Protein homeostasis > autophagy > nucleation complexes

Genes assigned to this bin (4):
- pp3c17_680v3.1
- pp3c12_920v3.1
- pp3c17_710v3.1
- pp3c12_900v3.1
